Vesicle trafficking > ER export trafficking > vesicle tethering > TRAPP-I tethering complex > component TRAPPC1/BET5
Brassica oleracea, MapMan bin assignment (PLAZA 5.0)

Identifier: 22.1.3.1.1
Parent bin: Vesicle trafficking > ER export trafficking > vesicle tethering > TRAPP-I tethering complex

Genes assigned to this bin (2):
- BolC6t35749H
- BolC3t21323H
